Bifidobacterium longum subsp. longum TCI068

Carbohydrate-active enzymes of this genome, by CAZy family (locus or protein name [GenBank protein]).
Taxonomy ID: 1679
Lineage: cellular organisms; Bacteria; Bacillati; Actinomycetota; Actinomycetes; Bifidobacteriales; Bifidobacteriaceae; Bifidobacterium; Bifidobacterium longum
Glycoside Hydrolases (GH) in 61 proteins; GlycosylTransferases (GT) in 24 proteins; Carbohydrate Esterases (CE) in 1 proteins; Carbohydrate-Binding Modules (CBM) in 11 proteins

GH2
  WMC50_05750 [WYW73565.1]
  WMC50_06250 (fragment) [WYW73658.1]
GH3
  WMC50_01270 [WYW74615.1]
  WMC50_06005 [WYW73610.1]
GH5
  WMC50_01275 [WYW74616.1]
GH13
  WMC50_00075 [WYW74402.1]
  WMC50_09735 [WYW75477.1]
  WMC50_09435 [WYW74218.1]
  WMC50_08780 [WYW74104.1]
  WMC50_08765 (fragment) [WYW74101.1]
  WMC50_08810 (GtfA) [WYW74110.1]
  WMC50_05305 [WYW75345.1]
  WMC50_08115 [WYW73988.1]
  WMC50_08760 (fragment) [WYW74100.1]
  WMC50_09725 [WYW74271.1]
GH18+CBM5
  WMC50_01870 [WYW74720.1]
GH20
  WMC50_01845 [WYW74717.1]
GH25
  WMC50_03375 [WYW74984.1]
  WMC50_10095 [WYW74334.1]
GH27
  WMC50_09955 (fragment) [WYW75480.1]
GH30+CBM13
  WMC50_09865 [WYW74294.1]
GH31
  WMC50_01855 [WYW74718.1]
  WMC50_08745 [WYW74097.1]
GH32
  WMC50_02110 [WYW74764.1]
GH36
  WMC50_09665 [WYW74259.1]
  WMC50_09730 [WYW74272.1]
GH42
  WMC50_07295 [WYW73842.1]
  WMC50_06790 [WYW73752.1]
GH43
  WMC50_09870 [WYW74295.1]
  WMC50_09825 [WYW74287.1]
  WMC50_10005 [WYW74319.1]
  WMC50_09990 [WYW74316.1]
  WMC50_09985 [WYW74315.1]
  WMC50_09820 [WYW74286.1]
  WMC50_08285 [WYW74019.1]
  WMC50_09980 [WYW74314.1]
GH43+CBM22+CBM91
  WMC50_00130 [WYW75385.1]
GH43+GH43
  WMC50_09830 [WYW74288.1]
GH51
  WMC50_06780 [WYW73750.1]
  WMC50_08830 [WYW74113.1]
  WMC50_00495 [WYW74475.1]
  WMC50_06625 [WYW73721.1]
  WMC50_09970 [WYW74312.1]
GH77
  WMC50_00295 (MalQ) [WYW74436.1]
  WMC50_08770 (MalQ) [WYW74102.1]
GH101+CBM32
  WMC50_08480 [WYW74053.1]
GH112
  WMC50_00635 (GnpA) [WYW74500.1]
GH121
  WMC50_08290 (Hypba2) [WYW74020.1]
GH127
  WMC50_08295 (Hypba1) [WYW74021.1]
  WMC50_09940 [WYW74307.1]
GH129
  WMC50_04915 [WYW75271.1]
GH136
  WMC50_01255 [WYW74613.1]
GH172
  WMC50_06700 [WYW73734.1]
  WMC50_09705 [WYW74267.1]
GH184
  WMC50_05240 [WYW75332.1]
GHnc
  WMC50_09145 [WYW74166.1]
  WMC50_07095 [WYW73810.1]
GT2
  WMC50_00830 [WYW74534.1]
  WMC50_10085 [WYW74332.1]
  WMC50_10080 (fragment) [WYW75483.1]
  WMC50_09570 [WYW74241.1]
  WMC50_08940 [WYW74130.1]
  WMC50_01865 [WYW75401.1]
  WMC50_01780 [WYW74705.1]
  WMC50_10190 [WYW74349.1]
  WMC50_08375 [WYW74036.1]
  WMC50_00840 [WYW74536.1]
GT4
  WMC50_07235 (fragment) [WYW73833.1]
  WMC50_07210 [WYW73829.1]
  WMC50_07230 (fragment) [WYW73832.1]
  WMC50_06445 [WYW73689.1]
  WMC50_04905 (GlgA) [WYW75269.1]
  WMC50_07225 [WYW73831.1]
GT28
  WMC50_02465 [WYW74825.1]
GT35
  WMC50_09085 [WYW74156.1]
GT51
  WMC50_07040 [WYW73799.1]
  WMC50_08580 [WYW74069.1]
GT119
  WMC50_02460 (FtsW) [WYW74824.1]
  WMC50_09035 [WYW74146.1]
GTnc
  WMC50_07195 [WYW73826.1]
  WMC50_05895 [WYW73590.1]
CE9
  WMC50_02535 [WYW74837.1]
CBM22+GH43+CBM6
  WMC50_00125 [WYW74409.1]
CBM48+GH13
  WMC50_00310 (GlgX) [WYW74439.1]
  WMC50_05855 (GlgB) [WYW73583.1]
  WMC50_05765 (GlgX) [WYW75434.1]
CBM50
  WMC50_02400 [WYW74812.1]